Organism: Mimulus guttatus
Source: PlantRegMap
Method: promoter scan with the factor's binding motif, no further support

Genes with the motif in their promoter (239):
Migut.A00124, Migut.A00455, Migut.A00456, Migut.A00857, Migut.A00881, Migut.B00112, Migut.B00474, Migut.B00488, Migut.B00569, Migut.B00817, Migut.B00943, Migut.B00982, Migut.B01067, Migut.B01159, Migut.B01377, Migut.B01683, Migut.B01703, Migut.B01755, Migut.B01910, Migut.C00012, Migut.C00028, Migut.C00029, Migut.C00044, Migut.C00045, Migut.C00121,
Migut.C00204, Migut.C00416, Migut.C00721, Migut.C00832, Migut.C00858, Migut.C00900, Migut.C01042, Migut.C01106, Migut.C01160, Migut.D00073, Migut.D00074, Migut.D00196, Migut.D00197, Migut.D00361, Migut.D00362, Migut.D00364, Migut.D00415, Migut.D00432, Migut.D00562, Migut.D00630, Migut.D00787, Migut.D01096, Migut.D01100, Migut.D01291, Migut.D01301,
Migut.D01690, Migut.D01773, Migut.D01775, Migut.D01812, Migut.D01923, Migut.D01957, Migut.D02303, Migut.D02384, Migut.E00224, Migut.E00278, Migut.E00368, Migut.E00381, Migut.E00421, Migut.E00438, Migut.E00467, Migut.E00530, Migut.E00889, Migut.E00999, Migut.E01410, Migut.F00120, Migut.F00237, Migut.F00262, Migut.F00267, Migut.F00430, Migut.F00631,
Migut.F00668, Migut.F00717, Migut.F00818, Migut.F00920, Migut.F00935, Migut.F01031, Migut.F01156, Migut.F01290, Migut.F01633, Migut.F01636, Migut.F01652, Migut.F01784, Migut.F01796, Migut.G00191, Migut.G00404, Migut.G00436, Migut.G00517, Migut.G00551, Migut.G00614, Migut.G00786, Migut.G00916, Migut.G01060, Migut.G01069, Migut.G01344, Migut.H00238,
Migut.H00416, Migut.H00421, Migut.H00468, Migut.H00548, Migut.H00695, Migut.H00755, Migut.H00805, Migut.H00862, Migut.H00911, Migut.H01015, Migut.H01019, Migut.H01093, Migut.H01113, Migut.H01189, Migut.H01443, Migut.H01712, Migut.H01839, Migut.H01949, Migut.H02044, Migut.H02099, Migut.H02402, Migut.I00030, Migut.I00531, Migut.I00560, Migut.I00656,
Migut.I00832, Migut.I00871, Migut.I00900, Migut.I00919, Migut.I00944, Migut.I01100, Migut.I01167, Migut.J00223, Migut.J00617, Migut.J00836, Migut.J00916, Migut.J01071, Migut.J01130, Migut.J01219, Migut.J01406, Migut.J01450, Migut.J01481, Migut.J01539, Migut.J01556, Migut.K00249, Migut.K00253, Migut.K00642, Migut.K00961, Migut.K01081, Migut.K01136,
Migut.K01209, Migut.K01358, Migut.K01451, Migut.K01476, Migut.L00010, Migut.L00126, Migut.L00373, Migut.L00388, Migut.L00651, Migut.L00666, Migut.L00668, Migut.L00760, Migut.L00872, Migut.L00979, Migut.L01101, Migut.L01277, Migut.L01334, Migut.L01371, Migut.L01856, Migut.L02037, Migut.M00054, Migut.M00081, Migut.M00173, Migut.M00291, Migut.M00334,
Migut.M00498, Migut.M00559, Migut.M00602, Migut.M00822, Migut.M00852, Migut.M00869, Migut.M01074, Migut.M01182, Migut.M01272, Migut.M01278, Migut.M01422, Migut.M01457, Migut.M01491, Migut.M01692, Migut.M01697, Migut.M01703, Migut.M01817, Migut.M01903, Migut.M01972, Migut.M02004, Migut.N00011, Migut.N00075, Migut.N00077, Migut.N00096, Migut.N00129,
Migut.N00213, Migut.N00462, Migut.N00636, Migut.N00660, Migut.N00699, Migut.N00843, Migut.N00929, Migut.N01171, Migut.N01177, Migut.N01514, Migut.N01890, Migut.N01904, Migut.N02035, Migut.N02077, Migut.N02202, Migut.N02230, Migut.N02294, Migut.N02306, Migut.N02438, Migut.N02452, Migut.N02582, Migut.N02781, Migut.N02844, Migut.N02878, Migut.N03139,
Migut.N03310, Migut.N03328, Migut.O00205, Migut.O00206, Migut.O00272, Migut.O00287, Migut.O00369, Migut.O00476, Migut.O00490, Migut.O00504, Migut.O00574, Migut.O00787, Migut.O00808, Migut.O00828

Regulon: Migut.G00007 targets
